Fatty acid activation in Patulibacter medicamentivorans I11
Subsystem of EMBL GEMs Patulibacter medicamentivorans I11, a genome-scale metabolic model of Patulibacter medicamentivorans I11. It holds 3 reactions and 8 genes.
The model file names no subsystems; reactions are grouped by the subsystem or pathway that their identifiers have in BiGG, VMH, KEGG or MetaCyc, so a group may be only a fragment of its pathway.

reaction | equation | compartment | EC | gene rule | PMID
Fatty acid  CoA ligase  hexadecanoate | ATP + Coenzyme A + Hexadecanoate (n-C16:0) -> AMP + Palmitoyl-CoA (n-C16:0CoA) + Diphosphate | cytosol | 6.2.1.3 | WP_007571140.1 or WP_007571957.1 or WP_007574826.1 or WP_007576812.1 or WP_007577120.1 or WP_007577272.1 or WP_007577354.1 or WP_081488512.1 | -
Fatty acid  CoA ligase  hexadecenoate | ATP + Coenzyme A + Hexadecenoate (n-C16:1) -> AMP + Hexadecenoyl-CoA (n-C16:1CoA) + Diphosphate | cytosol | - | WP_007574826.1 or WP_007577272.1 or WP_007577354.1 or WP_081488512.1 | -
Fatty acid  CoA ligase  octadecenoate | ATP + Coenzyme A + Octadecenoate (n-C18:1) -> AMP + Octadecenoyl-CoA (n-C18:1CoA) + Diphosphate | cytosol | - | WP_007574826.1 or WP_007577272.1 or WP_007577354.1 or WP_081488512.1 | -

Genes: WP_007571140.1, WP_007571957.1, WP_007574826.1, WP_007576812.1, WP_007577120.1, WP_007577272.1, WP_007577354.1, WP_081488512.1